Organism: Fragaria vesca
Source: PlantRegMap (part 1 of 3)
Method: promoter scan with the factor's binding motif, no further support

Genes with the motif in their promoter (3091):
gene30047-v1.0-hybrid gene04853-v1.0-hybrid gene00916-v1.0-hybrid gene29921-v1.0-hybrid gene20067-v1.0-hybrid gene09556-v1.0-hybrid gene25360-v1.0-hybrid gene09568-v1.0-hybrid gene28421-v1.0-hybrid gene27047-v1.0-hybrid gene31509-v1.0-hybrid gene16610-v1.0-hybrid gene15287-v1.0-hybrid gene18931-v1.0-hybrid gene27161-v1.0-hybrid gene17437-v1.0-hybrid gene16101-v1.0-hybrid gene08100-v1.0-hybrid gene08432-v1.0-hybrid gene21854-v1.0-hybrid gene14594-v1.0-hybrid gene17930-v1.0-hybrid gene35095-v1.0-hybrid gene29392-v1.0-hybrid gene19475-v1.0-hybrid
gene30508-v1.0-hybrid gene23089-v1.0-hybrid gene07770-v1.0-hybrid gene06062-v1.0-hybrid gene07951-v1.0-hybrid gene26389-v1.0-hybrid gene00754-v1.0-hybrid gene22950-v1.0-hybrid gene00722-v1.0-hybrid gene03252-v1.0-hybrid gene05280-v1.0-hybrid gene25874-v1.0-hybrid gene19591-v1.0-hybrid gene01757-v1.0-hybrid gene16527-v1.0-hybrid gene13031-v1.0-hybrid gene09939-v1.0-hybrid gene01581-v1.0-hybrid gene14969-v1.0-hybrid gene24294-v1.0-hybrid gene01615-v1.0-hybrid gene03444-v1.0-hybrid gene22305-v1.0-hybrid gene22480-v1.0-hybrid gene00214-v1.0-hybrid
gene17306-v1.0-hybrid gene26893-v1.0-hybrid gene10261-v1.0-hybrid gene00702-v1.0-hybrid gene21785-v1.0-hybrid gene22081-v1.0-hybrid gene03716-v1.0-hybrid gene18463-v1.0-hybrid gene07366-v1.0-hybrid gene25195-v1.0-hybrid gene17388-v1.0-hybrid gene11469-v1.0-hybrid gene15203-v1.0-hybrid gene21475-v1.0-hybrid gene06425-v1.0-hybrid gene24225-v1.0-hybrid gene14984-v1.0-hybrid gene10180-v1.0-hybrid gene16837-v1.0-hybrid gene04987-v1.0-hybrid gene07363-v1.0-hybrid gene01525-v1.0-hybrid gene19888-v1.0-hybrid gene13476-v1.0-hybrid gene18615-v1.0-hybrid
gene19702-v1.0-hybrid gene09848-v1.0-hybrid gene04464-v1.0-hybrid gene12863-v1.0-hybrid gene29063-v1.0-hybrid gene01354-v1.0-hybrid gene25188-v1.0-hybrid gene03624-v1.0-hybrid gene14381-v1.0-hybrid gene27044-v1.0-hybrid gene11380-v1.0-hybrid gene12880-v1.0-hybrid gene30272-v1.0-hybrid gene21091-v1.0-hybrid gene05533-v1.0-hybrid gene13703-v1.0-hybrid gene14212-v1.0-hybrid gene09186-v1.0-hybrid gene32263-v1.0-hybrid gene05743-v1.0-hybrid gene17313-v1.0-hybrid gene19795-v1.0-hybrid gene07392-v1.0-hybrid gene24579-v1.0-hybrid gene01814-v1.0-hybrid
gene11039-v1.0-hybrid gene20691-v1.0-hybrid gene00792-v1.0-hybrid gene16947-v1.0-hybrid gene22941-v1.0-hybrid gene16596-v1.0-hybrid gene31485-v1.0-hybrid gene06532-v1.0-hybrid gene01520-v1.0-hybrid gene09051-v1.0-hybrid gene20238-v1.0-hybrid gene19547-v1.0-hybrid gene23478-v1.0-hybrid gene31978-v1.0-hybrid gene03601-v1.0-hybrid gene31549-v1.0-hybrid gene11799-v1.0-hybrid gene12003-v1.0-hybrid gene00129-v1.0-hybrid gene26179-v1.0-hybrid gene13332-v1.0-hybrid gene12699-v1.0-hybrid gene15755-v1.0-hybrid gene31187-v1.0-hybrid gene26944-v1.0-hybrid
gene24068-v1.0-hybrid gene12876-v1.0-hybrid gene18315-v1.0-hybrid gene10251-v1.0-hybrid gene15379-v1.0-hybrid gene27825-v1.0-hybrid gene01028-v1.0-hybrid gene20413-v1.0-hybrid gene02478-v1.0-hybrid gene25187-v1.0-hybrid gene26415-v1.0-hybrid gene28710-v1.0-hybrid gene12012-v1.0-hybrid gene04284-v1.0-hybrid gene32702-v1.0-hybrid gene15418-v1.0-hybrid gene14865-v1.0-hybrid gene12272-v1.0-hybrid gene06166-v1.0-hybrid gene34346-v1.0-hybrid gene27917-v1.0-hybrid gene31404-v1.0-hybrid gene29020-v1.0-hybrid gene18042-v1.0-hybrid gene29066-v1.0-hybrid
gene28595-v1.0-hybrid gene28534-v1.0-hybrid gene29297-v1.0-hybrid gene06577-v1.0-hybrid gene24851-v1.0-hybrid gene34255-v1.0-hybrid gene06884-v1.0-hybrid gene31634-v1.0-hybrid gene10049-v1.0-hybrid gene29668-v1.0-hybrid gene23211-v1.0-hybrid gene21500-v1.0-hybrid gene34553-v1.0-hybrid gene27908-v1.0-hybrid gene09900-v1.0-hybrid gene00273-v1.0-hybrid gene31718-v1.0-hybrid gene08841-v1.0-hybrid gene19868-v1.0-hybrid gene30138-v1.0-hybrid gene02171-v1.0-hybrid gene09699-v1.0-hybrid gene24568-v1.0-hybrid gene31451-v1.0-hybrid gene18001-v1.0-hybrid
gene32661-v1.0-hybrid gene03038-v1.0-hybrid gene32126-v1.0-hybrid gene04503-v1.0-hybrid gene30250-v1.0-hybrid gene16246-v1.0-hybrid gene06105-v1.0-hybrid gene16687-v1.0-hybrid gene11812-v1.0-hybrid gene23970-v1.0-hybrid gene00822-v1.0-hybrid gene13318-v1.0-hybrid gene11510-v1.0-hybrid gene10731-v1.0-hybrid gene22226-v1.0-hybrid gene27887-v1.0-hybrid gene09914-v1.0-hybrid gene30904-v1.0-hybrid gene30789-v1.0-hybrid gene16694-v1.0-hybrid gene15753-v1.0-hybrid gene32120-v1.0-hybrid gene23529-v1.0-hybrid gene09688-v1.0-hybrid gene11110-v1.0-hybrid
gene09220-v1.0-hybrid gene21767-v1.0-hybrid gene28319-v1.0-hybrid gene03238-v1.0-hybrid gene01832-v1.0-hybrid gene28341-v1.0-hybrid gene22979-v1.0-hybrid gene05584-v1.0-hybrid gene21506-v1.0-hybrid gene30082-v1.0-hybrid gene31224-v1.0-hybrid gene17064-v1.0-hybrid gene16905-v1.0-hybrid gene25352-v1.0-hybrid gene10774-v1.0-hybrid gene10089-v1.0-hybrid gene25770-v1.0-hybrid gene13872-v1.0-hybrid gene17981-v1.0-hybrid gene30752-v1.0-hybrid gene27796-v1.0-hybrid gene24233-v1.0-hybrid gene14206-v1.0-hybrid gene23162-v1.0-hybrid gene11778-v1.0-hybrid
gene29654-v1.0-hybrid gene15077-v1.0-hybrid gene34542-v1.0-hybrid gene04287-v1.0-hybrid gene06738-v1.0-hybrid gene06121-v1.0-hybrid gene11175-v1.0-hybrid gene05049-v1.0-hybrid gene34861-v1.0-hybrid gene21023-v1.0-hybrid gene18365-v1.0-hybrid gene20598-v1.0-hybrid gene18081-v1.0-hybrid gene13998-v1.0-hybrid gene08478-v1.0-hybrid gene09055-v1.0-hybrid gene33813-v1.0-hybrid gene03840-v1.0-hybrid gene20458-v1.0-hybrid gene22818-v1.0-hybrid gene28313-v1.0-hybrid gene09567-v1.0-hybrid gene22466-v1.0-hybrid gene28298-v1.0-hybrid gene34406-v1.0-hybrid
gene31261-v1.0-hybrid gene12932-v1.0-hybrid gene12149-v1.0-hybrid gene09412-v1.0-hybrid gene01261-v1.0-hybrid gene11537-v1.0-hybrid gene32674-v1.0-hybrid gene25417-v1.0-hybrid gene29341-v1.0-hybrid gene29908-v1.0-hybrid gene11843-v1.0-hybrid gene04227-v1.0-hybrid gene12763-v1.0-hybrid gene09290-v1.0-hybrid gene18506-v1.0-hybrid gene15824-v1.0-hybrid gene05298-v1.0-hybrid gene09254-v1.0-hybrid gene14895-v1.0-hybrid gene23760-v1.0-hybrid gene15296-v1.0-hybrid gene30021-v1.0-hybrid gene18803-v1.0-hybrid gene16288-v1.0-hybrid gene28675-v1.0-hybrid
gene23977-v1.0-hybrid gene11964-v1.0-hybrid gene15321-v1.0-hybrid gene11495-v1.0-hybrid gene01241-v1.0-hybrid gene18560-v1.0-hybrid gene27354-v1.0-hybrid gene26287-v1.0-hybrid gene13252-v1.0-hybrid gene09945-v1.0-hybrid gene18977-v1.0-hybrid gene08195-v1.0-hybrid gene25366-v1.0-hybrid gene20856-v1.0-hybrid gene24000-v1.0-hybrid gene28982-v1.0-hybrid gene08360-v1.0-hybrid gene18790-v1.0-hybrid gene30992-v1.0-hybrid gene23670-v1.0-hybrid gene27137-v1.0-hybrid gene21120-v1.0-hybrid gene00746-v1.0-hybrid gene21523-v1.0-hybrid gene10920-v1.0-hybrid
gene08349-v1.0-hybrid gene30991-v1.0-hybrid gene18357-v1.0-hybrid gene17706-v1.0-hybrid gene31548-v1.0-hybrid gene08896-v1.0-hybrid gene22457-v1.0-hybrid gene20011-v1.0-hybrid gene02454-v1.0-hybrid gene13622-v1.0-hybrid gene15562-v1.0-hybrid gene01349-v1.0-hybrid gene11752-v1.0-hybrid gene12096-v1.0-hybrid gene31383-v1.0-hybrid gene26375-v1.0-hybrid gene32047-v1.0-hybrid gene20593-v1.0-hybrid gene20754-v1.0-hybrid gene29457-v1.0-hybrid gene07565-v1.0-hybrid gene15419-v1.0-hybrid gene08323-v1.0-hybrid gene11164-v1.0-hybrid gene14272-v1.0-hybrid
gene22899-v1.0-hybrid gene13333-v1.0-hybrid gene31009-v1.0-hybrid gene19637-v1.0-hybrid gene14721-v1.0-hybrid gene13082-v1.0-hybrid gene13256-v1.0-hybrid gene03584-v1.0-hybrid gene20075-v1.0-hybrid gene23090-v1.0-hybrid gene12829-v1.0-hybrid gene14245-v1.0-hybrid gene19254-v1.0-hybrid gene30674-v1.0-hybrid gene07583-v1.0-hybrid gene12143-v1.0-hybrid gene01438-v1.0-hybrid gene21002-v1.0-hybrid gene02552-v1.0-hybrid gene09515-v1.0-hybrid gene14956-v1.0-hybrid gene06677-v1.0-hybrid gene13650-v1.0-hybrid gene11264-v1.0-hybrid gene21544-v1.0-hybrid
gene00879-v1.0-hybrid gene14441-v1.0-hybrid gene10405-v1.0-hybrid gene10356-v1.0-hybrid gene22784-v1.0-hybrid gene23130-v1.0-hybrid gene34540-v1.0-hybrid gene17832-v1.0-hybrid gene14436-v1.0-hybrid gene34973-v1.0-hybrid gene27555-v1.0-hybrid gene22104-v1.0-hybrid gene34315-v1.0-hybrid gene30770-v1.0-hybrid gene01325-v1.0-hybrid gene11216-v1.0-hybrid gene16339-v1.0-hybrid gene03321-v1.0-hybrid gene09121-v1.0-hybrid gene22729-v1.0-hybrid gene11698-v1.0-hybrid gene19384-v1.0-hybrid gene23943-v1.0-hybrid gene10167-v1.0-hybrid gene21260-v1.0-hybrid
gene04222-v1.0-hybrid gene29767-v1.0-hybrid gene01680-v1.0-hybrid gene09284-v1.0-hybrid gene15539-v1.0-hybrid gene03921-v1.0-hybrid gene27972-v1.0-hybrid gene16969-v1.0-hybrid gene20249-v1.0-hybrid gene12052-v1.0-hybrid gene30451-v1.0-hybrid gene32332-v1.0-hybrid gene27892-v1.0-hybrid gene29867-v1.0-hybrid gene23490-v1.0-hybrid gene03966-v1.0-hybrid gene06873-v1.0-hybrid gene01086-v1.0-hybrid gene06763-v1.0-hybrid gene10597-v1.0-hybrid gene24042-v1.0-hybrid gene09435-v1.0-hybrid gene31276-v1.0-hybrid gene09599-v1.0-hybrid gene07408-v1.0-hybrid
gene32589-v1.0-hybrid gene31249-v1.0-hybrid gene27382-v1.0-hybrid gene02513-v1.0-hybrid gene29377-v1.0-hybrid gene20457-v1.0-hybrid gene18886-v1.0-hybrid gene10944-v1.0-hybrid gene24423-v1.0-hybrid gene25856-v1.0-hybrid gene30889-v1.0-hybrid gene16943-v1.0-hybrid gene24180-v1.0-hybrid gene14022-v1.0-hybrid gene30624-v1.0-hybrid gene16995-v1.0-hybrid gene05499-v1.0-hybrid gene15980-v1.0-hybrid gene25457-v1.0-hybrid gene15014-v1.0-hybrid gene15736-v1.0-hybrid gene25311-v1.0-hybrid gene20524-v1.0-hybrid gene12427-v1.0-hybrid gene09022-v1.0-hybrid
gene31088-v1.0-hybrid gene03326-v1.0-hybrid gene27461-v1.0-hybrid gene11178-v1.0-hybrid gene03554-v1.0-hybrid gene17327-v1.0-hybrid gene27860-v1.0-hybrid gene32692-v1.0-hybrid gene25888-v1.0-hybrid gene32497-v1.0-hybrid gene16010-v1.0-hybrid gene18252-v1.0-hybrid gene15544-v1.0-hybrid gene03140-v1.0-hybrid gene27210-v1.0-hybrid gene14367-v1.0-hybrid gene23719-v1.0-hybrid gene06038-v1.0-hybrid gene29763-v1.0-hybrid gene28774-v1.0-hybrid gene27942-v1.0-hybrid gene17214-v1.0-hybrid gene11542-v1.0-hybrid gene10099-v1.0-hybrid gene14729-v1.0-hybrid
gene23904-v1.0-hybrid gene28097-v1.0-hybrid gene01504-v1.0-hybrid gene03210-v1.0-hybrid gene00556-v1.0-hybrid gene17140-v1.0-hybrid gene13640-v1.0-hybrid gene05905-v1.0-hybrid gene05183-v1.0-hybrid gene10413-v1.0-hybrid gene21171-v1.0-hybrid gene26079-v1.0-hybrid gene17871-v1.0-hybrid gene13959-v1.0-hybrid gene30064-v1.0-hybrid gene12286-v1.0-hybrid gene28547-v1.0-hybrid gene26721-v1.0-hybrid gene26397-v1.0-hybrid gene16685-v1.0-hybrid gene11825-v1.0-hybrid gene23194-v1.0-hybrid gene00287-v1.0-hybrid gene11308-v1.0-hybrid gene15063-v1.0-hybrid
gene05748-v1.0-hybrid gene01031-v1.0-hybrid gene15724-v1.0-hybrid gene26364-v1.0-hybrid gene02427-v1.0-hybrid gene23086-v1.0-hybrid gene15942-v1.0-hybrid gene23297-v1.0-hybrid gene25597-v1.0-hybrid gene01871-v1.0-hybrid gene32152-v1.0-hybrid gene18225-v1.0-hybrid gene11266-v1.0-hybrid gene04500-v1.0-hybrid gene05691-v1.0-hybrid gene26193-v1.0-hybrid gene31681-v1.0-hybrid gene06524-v1.0-hybrid gene23695-v1.0-hybrid gene24009-v1.0-hybrid gene22683-v1.0-hybrid gene17566-v1.0-hybrid gene28957-v1.0-hybrid gene34744-v1.0-hybrid gene19014-v1.0-hybrid
gene27601-v1.0-hybrid gene24074-v1.0-hybrid gene18736-v1.0-hybrid gene16819-v1.0-hybrid gene12181-v1.0-hybrid gene12705-v1.0-hybrid gene04571-v1.0-hybrid gene02662-v1.0-hybrid gene01851-v1.0-hybrid gene27521-v1.0-hybrid gene11747-v1.0-hybrid gene31662-v1.0-hybrid gene10818-v1.0-hybrid gene25314-v1.0-hybrid gene27590-v1.0-hybrid gene21930-v1.0-hybrid gene11903-v1.0-hybrid gene14446-v1.0-hybrid gene29371-v1.0-hybrid gene21630-v1.0-hybrid gene22861-v1.0-hybrid gene20652-v1.0-hybrid gene03097-v1.0-hybrid gene27500-v1.0-hybrid gene26868-v1.0-hybrid
gene10577-v1.0-hybrid gene12944-v1.0-hybrid gene12838-v1.0-hybrid gene10410-v1.0-hybrid gene32080-v1.0-hybrid gene02293-v1.0-hybrid gene00411-v1.0-hybrid gene08585-v1.0-hybrid gene06791-v1.0-hybrid gene16403-v1.0-hybrid gene26466-v1.0-hybrid gene09669-v1.0-hybrid gene27909-v1.0-hybrid gene18404-v1.0-hybrid gene31412-v1.0-hybrid gene22495-v1.0-hybrid gene06297-v1.0-hybrid gene05658-v1.0-hybrid gene15350-v1.0-hybrid gene10016-v1.0-hybrid gene06006-v1.0-hybrid gene16762-v1.0-hybrid gene08446-v1.0-hybrid gene10810-v1.0-hybrid gene26879-v1.0-hybrid
gene16125-v1.0-hybrid gene05816-v1.0-hybrid gene03049-v1.0-hybrid gene10272-v1.0-hybrid gene03863-v1.0-hybrid gene03931-v1.0-hybrid gene16701-v1.0-hybrid gene13165-v1.0-hybrid gene26971-v1.0-hybrid gene13636-v1.0-hybrid gene01630-v1.0-hybrid gene34384-v1.0-hybrid gene32469-v1.0-hybrid gene08691-v1.0-hybrid gene16506-v1.0-hybrid gene33405-v1.0-hybrid gene23993-v1.0-hybrid gene18064-v1.0-hybrid gene22027-v1.0-hybrid gene22840-v1.0-hybrid gene34253-v1.0-hybrid gene22898-v1.0-hybrid gene31416-v1.0-hybrid gene15080-v1.0-hybrid gene34799-v1.0-hybrid
gene31061-v1.0-hybrid gene19173-v1.0-hybrid gene12089-v1.0-hybrid gene31730-v1.0-hybrid gene02413-v1.0-hybrid gene13972-v1.0-hybrid gene00449-v1.0-hybrid gene14042-v1.0-hybrid gene34564-v1.0-hybrid gene30090-v1.0-hybrid gene19703-v1.0-hybrid gene20419-v1.0-hybrid gene08986-v1.0-hybrid gene05754-v1.0-hybrid gene08548-v1.0-hybrid gene27940-v1.0-hybrid gene21282-v1.0-hybrid gene00481-v1.0-hybrid gene29409-v1.0-hybrid gene00272-v1.0-hybrid gene18504-v1.0-hybrid gene16344-v1.0-hybrid gene28908-v1.0-hybrid gene19452-v1.0-hybrid gene06689-v1.0-hybrid
gene29514-v1.0-hybrid gene20603-v1.0-hybrid gene25454-v1.0-hybrid gene25270-v1.0-hybrid gene27021-v1.0-hybrid gene26163-v1.0-hybrid gene31368-v1.0-hybrid gene26880-v1.0-hybrid gene13674-v1.0-hybrid gene13807-v1.0-hybrid gene31488-v1.0-hybrid gene02241-v1.0-hybrid gene06833-v1.0-hybrid gene19090-v1.0-hybrid gene20288-v1.0-hybrid gene10467-v1.0-hybrid gene04791-v1.0-hybrid gene13486-v1.0-hybrid gene13924-v1.0-hybrid gene00769-v1.0-hybrid gene03117-v1.0-hybrid gene29236-v1.0-hybrid gene07332-v1.0-hybrid gene06077-v1.0-hybrid gene14606-v1.0-hybrid
gene20694-v1.0-hybrid gene21255-v1.0-hybrid gene31051-v1.0-hybrid gene11945-v1.0-hybrid gene03704-v1.0-hybrid gene20324-v1.0-hybrid gene05809-v1.0-hybrid gene18873-v1.0-hybrid gene28650-v1.0-hybrid gene11830-v1.0-hybrid gene10232-v1.0-hybrid gene20066-v1.0-hybrid gene28830-v1.0-hybrid gene23451-v1.0-hybrid gene02306-v1.0-hybrid gene22635-v1.0-hybrid gene04985-v1.0-hybrid gene29742-v1.0-hybrid gene20972-v1.0-hybrid gene34437-v1.0-hybrid gene32629-v1.0-hybrid gene27818-v1.0-hybrid gene31974-v1.0-hybrid gene09132-v1.0-hybrid gene16390-v1.0-hybrid
gene05670-v1.0-hybrid gene32272-v1.0-hybrid gene06055-v1.0-hybrid gene26376-v1.0-hybrid gene09147-v1.0-hybrid gene15718-v1.0-hybrid gene21097-v1.0-hybrid gene06561-v1.0-hybrid gene26300-v1.0-hybrid gene00629-v1.0-hybrid gene03563-v1.0-hybrid gene13200-v1.0-hybrid gene20033-v1.0-hybrid gene11891-v1.0-hybrid gene27951-v1.0-hybrid gene29536-v1.0-hybrid gene28684-v1.0-hybrid gene35227-v1.0-hybrid gene31238-v1.0-hybrid gene15452-v1.0-hybrid gene10970-v1.0-hybrid gene15681-v1.0-hybrid gene31058-v1.0-hybrid gene26829-v1.0-hybrid gene29782-v1.0-hybrid
gene21280-v1.0-hybrid gene03200-v1.0-hybrid gene29693-v1.0-hybrid gene27096-v1.0-hybrid gene17736-v1.0-hybrid gene21545-v1.0-hybrid gene01351-v1.0-hybrid gene17861-v1.0-hybrid gene05224-v1.0-hybrid gene34654-v1.0-hybrid gene16508-v1.0-hybrid gene27516-v1.0-hybrid gene02021-v1.0-hybrid gene09463-v1.0-hybrid gene28046-v1.0-hybrid gene13536-v1.0-hybrid gene08941-v1.0-hybrid gene10813-v1.0-hybrid gene01474-v1.0-hybrid gene23684-v1.0-hybrid gene12359-v1.0-hybrid gene24715-v1.0-hybrid gene31339-v1.0-hybrid gene06444-v1.0-hybrid gene22313-v1.0-hybrid
gene34148-v1.0-hybrid gene01721-v1.0-hybrid gene23117-v1.0-hybrid gene31749-v1.0-hybrid gene11960-v1.0-hybrid gene01460-v1.0-hybrid gene21401-v1.0-hybrid gene08859-v1.0-hybrid gene21024-v1.0-hybrid gene17728-v1.0-hybrid gene05075-v1.0-hybrid gene21269-v1.0-hybrid gene21837-v1.0-hybrid gene02056-v1.0-hybrid gene16509-v1.0-hybrid gene04872-v1.0-hybrid gene09327-v1.0-hybrid gene16500-v1.0-hybrid gene34494-v1.0-hybrid gene15739-v1.0-hybrid gene14171-v1.0-hybrid gene12002-v1.0-hybrid gene01169-v1.0-hybrid gene33824-v1.0-hybrid gene19619-v1.0-hybrid
gene02234-v1.0-hybrid gene32174-v1.0-hybrid gene14801-v1.0-hybrid gene31917-v1.0-hybrid gene14489-v1.0-hybrid gene14201-v1.0-hybrid gene03092-v1.0-hybrid gene18955-v1.0-hybrid gene13210-v1.0-hybrid gene12392-v1.0-hybrid gene29129-v1.0-hybrid gene13341-v1.0-hybrid gene22617-v1.0-hybrid gene01308-v1.0-hybrid gene28735-v1.0-hybrid gene34334-v1.0-hybrid gene16595-v1.0-hybrid gene07345-v1.0-hybrid gene09832-v1.0-hybrid gene03312-v1.0-hybrid gene09847-v1.0-hybrid gene29259-v1.0-hybrid gene31369-v1.0-hybrid gene31604-v1.0-hybrid gene19666-v1.0-hybrid
gene27292-v1.0-hybrid gene08235-v1.0-hybrid gene09798-v1.0-hybrid gene23119-v1.0-hybrid gene27111-v1.0-hybrid gene16478-v1.0-hybrid gene03257-v1.0-hybrid gene34720-v1.0-hybrid gene01602-v1.0-hybrid gene27081-v1.0-hybrid gene12993-v1.0-hybrid gene28282-v1.0-hybrid gene15994-v1.0-hybrid gene28233-v1.0-hybrid gene20756-v1.0-hybrid gene04465-v1.0-hybrid gene10618-v1.0-hybrid gene22240-v1.0-hybrid gene06085-v1.0-hybrid gene25965-v1.0-hybrid gene06418-v1.0-hybrid gene09931-v1.0-hybrid gene02240-v1.0-hybrid gene06750-v1.0-hybrid gene16570-v1.0-hybrid
gene32701-v1.0-hybrid gene20237-v1.0-hybrid gene29152-v1.0-hybrid gene17477-v1.0-hybrid gene23157-v1.0-hybrid gene30229-v1.0-hybrid gene24116-v1.0-hybrid gene04867-v1.0-hybrid gene19607-v1.0-hybrid gene24510-v1.0-hybrid gene05986-v1.0-hybrid gene26332-v1.0-hybrid gene24076-v1.0-hybrid gene00274-v1.0-hybrid gene22735-v1.0-hybrid gene11829-v1.0-hybrid gene09167-v1.0-hybrid gene18698-v1.0-hybrid gene34066-v1.0-hybrid gene19266-v1.0-hybrid gene13497-v1.0-hybrid gene30871-v1.0-hybrid gene24495-v1.0-hybrid gene32294-v1.0-hybrid gene06744-v1.0-hybrid
gene28302-v1.0-hybrid gene20564-v1.0-hybrid gene02461-v1.0-hybrid gene09278-v1.0-hybrid gene16702-v1.0-hybrid gene28439-v1.0-hybrid gene28187-v1.0-hybrid gene20592-v1.0-hybrid gene26318-v1.0-hybrid gene00582-v1.0-hybrid gene16218-v1.0-hybrid gene11282-v1.0-hybrid gene18909-v1.0-hybrid gene09512-v1.0-hybrid gene25873-v1.0-hybrid gene28155-v1.0-hybrid gene15342-v1.0-hybrid gene12025-v1.0-hybrid gene25282-v1.0-hybrid gene05176-v1.0-hybrid gene20679-v1.0-hybrid gene03479-v1.0-hybrid gene04186-v1.0-hybrid gene09573-v1.0-hybrid gene07969-v1.0-hybrid
gene08370-v1.0-hybrid gene01684-v1.0-hybrid gene29443-v1.0-hybrid gene12064-v1.0-hybrid gene04845-v1.0-hybrid gene01708-v1.0-hybrid gene01959-v1.0-hybrid gene13920-v1.0-hybrid gene25686-v1.0-hybrid gene32468-v1.0-hybrid gene16923-v1.0-hybrid gene28979-v1.0-hybrid gene25502-v1.0-hybrid gene26471-v1.0-hybrid gene08512-v1.0-hybrid gene02526-v1.0-hybrid gene17887-v1.0-hybrid gene00334-v1.0-hybrid gene24533-v1.0-hybrid gene25354-v1.0-hybrid gene15829-v1.0-hybrid gene11559-v1.0-hybrid gene32118-v1.0-hybrid gene03443-v1.0-hybrid gene25247-v1.0-hybrid
gene09922-v1.0-hybrid gene12716-v1.0-hybrid gene29837-v1.0-hybrid gene26528-v1.0-hybrid gene13027-v1.0-hybrid gene26038-v1.0-hybrid gene16851-v1.0-hybrid gene02490-v1.0-hybrid gene24611-v1.0-hybrid gene11331-v1.0-hybrid gene10293-v1.0-hybrid gene05651-v1.0-hybrid gene00793-v1.0-hybrid gene11162-v1.0-hybrid gene11420-v1.0-hybrid gene16628-v1.0-hybrid gene10739-v1.0-hybrid gene17997-v1.0-hybrid gene02525-v1.0-hybrid gene18290-v1.0-hybrid gene23494-v1.0-hybrid gene30252-v1.0-hybrid gene21616-v1.0-hybrid gene28206-v1.0-hybrid gene11425-v1.0-hybrid
gene34595-v1.0-hybrid gene15230-v1.0-hybrid gene26529-v1.0-hybrid gene27529-v1.0-hybrid gene22679-v1.0-hybrid gene21979-v1.0-hybrid gene30183-v1.0-hybrid gene22874-v1.0-hybrid gene21474-v1.0-hybrid gene11248-v1.0-hybrid gene21018-v1.0-hybrid gene16758-v1.0-hybrid gene00632-v1.0-hybrid gene08987-v1.0-hybrid gene17740-v1.0-hybrid gene30117-v1.0-hybrid gene27078-v1.0-hybrid gene30733-v1.0-hybrid gene32638-v1.0-hybrid gene19176-v1.0-hybrid gene16159-v1.0-hybrid gene18280-v1.0-hybrid gene08764-v1.0-hybrid gene12317-v1.0-hybrid gene06746-v1.0-hybrid
gene10010-v1.0-hybrid gene15025-v1.0-hybrid gene22747-v1.0-hybrid gene01142-v1.0-hybrid gene10594-v1.0-hybrid gene00516-v1.0-hybrid gene09799-v1.0-hybrid gene34644-v1.0-hybrid gene04773-v1.0-hybrid gene30231-v1.0-hybrid gene08058-v1.0-hybrid gene34462-v1.0-hybrid gene29260-v1.0-hybrid gene31703-v1.0-hybrid gene13877-v1.0-hybrid gene30759-v1.0-hybrid gene21654-v1.0-hybrid gene15470-v1.0-hybrid gene16466-v1.0-hybrid gene08099-v1.0-hybrid gene07994-v1.0-hybrid gene21305-v1.0-hybrid gene26981-v1.0-hybrid gene01805-v1.0-hybrid gene08726-v1.0-hybrid
gene22338-v1.0-hybrid gene05857-v1.0-hybrid gene10558-v1.0-hybrid gene26324-v1.0-hybrid gene13023-v1.0-hybrid gene10792-v1.0-hybrid gene05510-v1.0-hybrid gene19628-v1.0-hybrid gene19471-v1.0-hybrid gene21044-v1.0-hybrid gene18561-v1.0-hybrid gene02353-v1.0-hybrid gene05485-v1.0-hybrid gene05177-v1.0-hybrid gene19494-v1.0-hybrid gene20738-v1.0-hybrid gene28420-v1.0-hybrid gene17899-v1.0-hybrid gene18264-v1.0-hybrid gene34858-v1.0-hybrid gene12502-v1.0-hybrid gene30611-v1.0-hybrid gene01818-v1.0-hybrid gene24166-v1.0-hybrid gene18312-v1.0-hybrid
gene29759-v1.0-hybrid gene23080-v1.0-hybrid gene15941-v1.0-hybrid gene12329-v1.0-hybrid gene04868-v1.0-hybrid gene20806-v1.0-hybrid gene25081-v1.0-hybrid gene25453-v1.0-hybrid gene13302-v1.0-hybrid gene18741-v1.0-hybrid gene02443-v1.0-hybrid gene18324-v1.0-hybrid gene14576-v1.0-hybrid gene16869-v1.0-hybrid gene03145-v1.0-hybrid gene02326-v1.0-hybrid gene00367-v1.0-hybrid gene30370-v1.0-hybrid gene34687-v1.0-hybrid gene19446-v1.0-hybrid gene26525-v1.0-hybrid gene04165-v1.0-hybrid gene15351-v1.0-hybrid gene31502-v1.0-hybrid gene03133-v1.0-hybrid
gene26135-v1.0-hybrid gene29985-v1.0-hybrid gene14006-v1.0-hybrid gene16308-v1.0-hybrid gene01431-v1.0-hybrid gene04524-v1.0-hybrid gene21784-v1.0-hybrid gene19340-v1.0-hybrid gene31711-v1.0-hybrid gene34136-v1.0-hybrid gene15580-v1.0-hybrid gene01911-v1.0-hybrid gene21975-v1.0-hybrid gene04556-v1.0-hybrid gene03327-v1.0-hybrid gene11129-v1.0-hybrid gene30095-v1.0-hybrid gene25733-v1.0-hybrid gene27710-v1.0-hybrid gene05040-v1.0-hybrid gene16887-v1.0-hybrid gene26805-v1.0-hybrid gene24535-v1.0-hybrid gene00690-v1.0-hybrid gene23102-v1.0-hybrid
gene27963-v1.0-hybrid gene00588-v1.0-hybrid gene21487-v1.0-hybrid gene34444-v1.0-hybrid gene17387-v1.0-hybrid gene20703-v1.0-hybrid gene29145-v1.0-hybrid gene15022-v1.0-hybrid gene18155-v1.0-hybrid gene04418-v1.0-hybrid gene24644-v1.0-hybrid gene22501-v1.0-hybrid gene00579-v1.0-hybrid gene26224-v1.0-hybrid gene14488-v1.0-hybrid gene00255-v1.0-hybrid gene09370-v1.0-hybrid gene26176-v1.0-hybrid gene05272-v1.0-hybrid gene30503-v1.0-hybrid gene14482-v1.0-hybrid gene17725-v1.0-hybrid gene28213-v1.0-hybrid gene31408-v1.0-hybrid gene11065-v1.0-hybrid
gene01158-v1.0-hybrid gene11464-v1.0-hybrid gene25338-v1.0-hybrid gene21327-v1.0-hybrid gene15391-v1.0-hybrid gene21211-v1.0-hybrid gene23236-v1.0-hybrid gene28491-v1.0-hybrid gene28197-v1.0-hybrid gene28373-v1.0-hybrid gene00395-v1.0-hybrid gene24604-v1.0-hybrid gene16637-v1.0-hybrid gene23466-v1.0-hybrid gene27962-v1.0-hybrid gene34809-v1.0-hybrid gene07709-v1.0-hybrid gene30179-v1.0-hybrid gene29666-v1.0-hybrid gene09487-v1.0-hybrid gene02404-v1.0-hybrid gene18935-v1.0-hybrid gene08932-v1.0-hybrid gene31446-v1.0-hybrid gene35093-v1.0-hybrid

Regulon: gene27021-v1.0-hybrid targets
